L-valine biosynthesis in Hydrococcus rivularis NIES-593

Class: Amino-acid biosynthesis. Proteins placed by automatic annotation (unreviewed entries).

Sub-pathway: L-valine from pyruvate
Step 1 of 4: acetolactate synthase (EC 2.2.1.6). Genes: NIES593_21670 (A0A1U7H7Y6), NIES593_03950 (A0A1U7HPN1)
  2 pyruvate + H(+) = (2S)-2-acetolactate + CO2 [RHEA:25249]
Step 2 of 4: ketol-acid reductoisomerase (NADP(+)) (EC 1.1.1.86); ketol-acid reductoisomerase [NAD(P)(+)] (EC 1.1.1.383). Genes: ilvC (NIES593_08665, A0A1U7HJL9)
  (2R)-2,3-dihydroxy-3-methylbutanoate + NADP(+) = (2S)-2-acetolactate + NADPH + H(+) [RHEA:22068]
  (2R,3R)-2,3-dihydroxy-3-methylpentanoate + NADP(+) = (S)-2-ethyl-2-hydroxy-3-oxobutanoate + NADPH + H(+) [RHEA:13493]
Step 3 of 4: dihydroxy-acid dehydratase (EC 4.2.1.9). Genes: ilvD (NIES593_20810, A0A1U7H8K9)
  (2R)-2,3-dihydroxy-3-methylbutanoate = 3-methyl-2-oxobutanoate + H2O [RHEA:24809]
  (2R,3R)-2,3-dihydroxy-3-methylpentanoate = (S)-3-methyl-2-oxopentanoate + H2O [RHEA:27694]
Step 4 of 4: branched-chain-amino-acid transaminase (EC 2.6.1.42). Genes: ilvE (NIES593_10250, A0A1U7HIB9)
  L-valine + 2-oxoglutarate = 3-methyl-2-oxobutanoate + L-glutamate [RHEA:24813]
  L-isoleucine + 2-oxoglutarate = (S)-3-methyl-2-oxopentanoate + L-glutamate [RHEA:24801]
  L-leucine + 2-oxoglutarate = 4-methyl-2-oxopentanoate + L-glutamate [RHEA:18321]
